Methylamine degradation in Thalassovita mediterranea

Class: One-carbon metabolism. Proteins placed by automatic annotation (unreviewed entries).

Other members. Genes: TM5383_03226 (A0A0P1H681)
